PLSCR4
Organism: Ovis aries

Ligands in cell-cell communication lists:
1. SLPI (Antileukoproteinase): listed by ConnectomeDB2025; inferred from the human pair; PMID 19333378